# Valine, leucine and isoleucine degradation - Pseudomonas wayambapalatensis
KEGG pathway pwy00280
Organism: Pseudomonas wayambapalatensis (Prokaryotes > Bacteria > other Gammaproteobacteria > Pseudomonas)
Projected from a reference pathway through KEGG orthologs, so not all of it need apply to this organism.
Class: Metabolism > Amino acid metabolism

## Leucine degradation, leucine => acetoacetate + acetyl-CoA (module M00036, complete in this genome)
1. L-Leucine <=> 4-Methyl-2-oxopentanoate. L-Leucine + 2-Oxoglutarate <=> 4-Methyl-2-oxopentanoate + L-Glutamate (R01090, EC 2.6.1.42). Catalysed by branched-chain amino acid aminotransferase: HU734_011600.
2. 4-Methyl-2-oxopentanoate + Enzyme N6-(lipoyl)lysine => [Dihydrolipoyllysine-residue (2-methylpropanoyl)transferase] S-(3-methylbutanoyl)dihydrolipoyllysine. 4-Methyl-2-oxopentanoate + Thiamin diphosphate <=> 3-Methyl-1-hydroxybutyl-ThPP + CO2 (R07601, EC 1.2.4.4). Catalysed by 2-oxoisovalerate dehydrogenase E1 component subunit alpha: HU734_008350; 2-oxoisovalerate dehydrogenase E1 component subunit beta: HU734_008345. Then: 3-Methyl-1-hydroxybutyl-ThPP + Enzyme N6-(lipoyl)lysine <=> [Dihydrolipoyllysine-residue (2-methylpropanoyl)transferase] S-(3-methylbutanoyl)dihydrolipoyllysine + Thiamin diphosphate (R07602, EC 1.2.4.4). Catalysed by 2-oxoisovalerate dehydrogenase E1 component subunit alpha: HU734_008350; 2-oxoisovalerate dehydrogenase E1 component subunit beta: HU734_008345.
3. [Dihydrolipoyllysine-residue (2-methylpropanoyl)transferase] S-(3-methylbutanoyl)dihydrolipoyllysine => 3-Methylbutanoyl-CoA + Enzyme N6-(dihydrolipoyl)lysine. 3-Methylbutanoyl-CoA + Enzyme N6-(dihydrolipoyl)lysine <=> CoA + [Dihydrolipoyllysine-residue (2-methylpropanoyl)transferase] S-(3-methylbutanoyl)dihydrolipoyllysine (R04097, EC 2.3.1.168). Catalysed by 2-oxoisovalerate dehydrogenase E2 component (dihydrolipoyl transacylase): HU734_008340.
4. Enzyme N6-(dihydrolipoyl)lysine => Enzyme N6-(lipoyl)lysine. Enzyme N6-(dihydrolipoyl)lysine + NAD+ <=> Enzyme N6-(lipoyl)lysine + NADH + H+ (R07618, EC 1.8.1.4). Catalysed by dihydrolipoyl dehydrogenase: lpdA (HU734_001025), lpdA (HU734_008335), lpdA (HU734_009345).
5. From the product of step 3: 3-Methylbutanoyl-CoA => 3-Methylcrotonyl-CoA. 3-Methylbutanoyl-CoA + FAD <=> 3-Methylcrotonyl-CoA + FADH2 (R04095, EC 1.3.8.4, 1.3.8.7). Catalysed by acyl-CoA dehydrogenase: HU734_004490, HU734_012900, HU734_013890, HU734_015275; isovaleryl-CoA dehydrogenase: HU734_016690.
6. 3-Methylcrotonyl-CoA => 3-Methylglutaconyl-CoA. ATP + 3-Methylcrotonyl-CoA + HCO3- <=> ADP + Orthophosphate + 3-Methylglutaconyl-CoA (R04138, EC 6.4.1.4). Catalysed by 3-methylcrotonyl-CoA carboxylase alpha subunit: HU734_016705; 3-methylcrotonyl-CoA carboxylase beta subunit: HU734_016695.
7. 3-Methylglutaconyl-CoA <=> (S)-3-Hydroxy-3-methylglutaryl-CoA. (S)-3-Hydroxy-3-methylglutaryl-CoA <=> 3-Methylglutaconyl-CoA + H2O (R02085, EC 4.2.1.18). Catalysed by methylglutaconyl-CoA hydratase: HU734_016700.
8. (S)-3-Hydroxy-3-methylglutaryl-CoA => Acetoacetate. (S)-3-Hydroxy-3-methylglutaryl-CoA <=> Acetyl-CoA + Acetoacetate (R01360, EC 4.1.3.4). Catalysed by hydroxymethylglutaryl-CoA lyase: HU734_013525, HU734_015735, HU734_016355.

## Further reactions
  (S)-Methylmalonyl-CoA <=> (R)-Methylmalonyl-CoA. (R)-Methylmalonyl-CoA <=> (S)-Methylmalonyl-CoA (R02765, EC 5.1.99.1). Catalysed by methylmalonyl-CoA/ethylmalonyl-CoA epimerase: HU734_011905.
  L-Leucine <=> 4-Methyl-2-oxopentanoate. L-Leucine + H2O + NAD+ <=> 4-Methyl-2-oxopentanoate + Ammonia + NADH + H+ (R01088, EC 1.4.1.9). Catalysed by leucine dehydrogenase: HU734_021270.
  3-Methyl-2-oxobutanoic acid + Thiamin diphosphate => 2-Methyl-1-hydroxypropyl-ThPP. 3-Methyl-2-oxobutanoic acid + Thiamin diphosphate <=> 2-Methyl-1-hydroxypropyl-ThPP + CO2 (R07599, EC 1.2.4.4). Catalysed by 2-oxoisovalerate dehydrogenase E1 component subunit alpha: HU734_008350; 2-oxoisovalerate dehydrogenase E1 component subunit beta: HU734_008345.
  2-Methyl-1-hydroxypropyl-ThPP + Enzyme N6-(lipoyl)lysine <=> [Dihydrolipoyllysine-residue (2-methylpropanoyl)transferase] S-(2-methylpropanoyl)dihydrolipoyllysine + Thiamin diphosphate (R07600, EC 1.2.4.4). Catalysed by 2-oxoisovalerate dehydrogenase E1 component subunit alpha: HU734_008350; 2-oxoisovalerate dehydrogenase E1 component subunit beta: HU734_008345.
  (S)-3-Methyl-2-oxopentanoic acid + Thiamin diphosphate => 2-Methyl-1-hydroxybutyl-ThPP. (S)-3-Methyl-2-oxopentanoic acid + Thiamin diphosphate <=> 2-Methyl-1-hydroxybutyl-ThPP + CO2 (R07603, EC 1.2.4.4). Catalysed by 2-oxoisovalerate dehydrogenase E1 component subunit alpha: HU734_008350; 2-oxoisovalerate dehydrogenase E1 component subunit beta: HU734_008345.
  Enzyme N6-(lipoyl)lysine + 2-Methyl-1-hydroxybutyl-ThPP => [Dihydrolipoyllysine-residue (2-methylpropanoyl)transferase] S-(2-methylbutanoyl)dihydrolipoyllysine + Thiamin diphosphate. 2-Methyl-1-hydroxybutyl-ThPP + Enzyme N6-(lipoyl)lysine <=> [Dihydrolipoyllysine-residue (2-methylpropanoyl)transferase] S-(2-methylbutanoyl)dihydrolipoyllysine + Thiamin diphosphate (R07604, EC 1.2.4.4). Catalysed by 2-oxoisovalerate dehydrogenase E1 component subunit alpha: HU734_008350; 2-oxoisovalerate dehydrogenase E1 component subunit beta: HU734_008345.
  [Dihydrolipoyllysine-residue (2-methylpropanoyl)transferase] S-(2-methylbutanoyl)dihydrolipoyllysine => (S)-2-Methylbutanoyl-CoA + Enzyme N6-(dihydrolipoyl)lysine. (S)-2-Methylbutanoyl-CoA + Enzyme N6-(dihydrolipoyl)lysine <=> CoA + [Dihydrolipoyllysine-residue (2-methylpropanoyl)transferase] S-(2-methylbutanoyl)dihydrolipoyllysine (R03174, EC 2.3.1.168). Catalysed by 2-oxoisovalerate dehydrogenase E2 component (dihydrolipoyl transacylase): HU734_008340.
  (S)-2-Methylbutanoyl-CoA => 2-Methylbut-2-enoyl-CoA. (S)-2-Methylbutanoyl-CoA + Acceptor <=> 2-Methylbut-2-enoyl-CoA + Reduced acceptor (R03172, EC 1.3.8.1, 1.3.8.7). Catalysed by butyryl-CoA dehydrogenase: HU734_009635; acyl-CoA dehydrogenase: HU734_004490, HU734_012900, HU734_013890, HU734_015275.
  2-Methylbut-2-enoyl-CoA => (2S,3S)-3-Hydroxy-2-methylbutanoyl-CoA. (2S,3S)-3-Hydroxy-2-methylbutanoyl-CoA <=> 2-Methylbut-2-enoyl-CoA + H2O (R04204, EC 4.2.1.17). Catalysed by enoyl-CoA hydratase: HU734_013980, HU734_009640; 3-hydroxyacyl-CoA dehydrogenase / enoyl-CoA hydratase / 3-hydroxybutyryl-CoA epimerase / enoyl-CoA isomerase: fadB (HU734_009000).
  (2S,3S)-3-Hydroxy-2-methylbutanoyl-CoA <=> 2-Methylacetoacetyl-CoA. (2S,3S)-3-Hydroxy-2-methylbutanoyl-CoA + NAD+ <=> 2-Methylacetoacetyl-CoA + NADH + H+ (R04203, EC 1.1.1.35). Catalysed by 3-hydroxyacyl-CoA dehydrogenase / enoyl-CoA hydratase / 3-hydroxybutyryl-CoA epimerase / enoyl-CoA isomerase: fadB.
  2-Methylacetoacetyl-CoA => Propanoyl-CoA + Acetyl-CoA. Propanoyl-CoA + Acetyl-CoA <=> CoA + 2-Methylacetoacetyl-CoA (R00927, EC 2.3.1.16). Catalysed by acetyl-CoA acyltransferase: fadA (HU734_009005).
  Acetyl-CoA <=> Acetoacetyl-CoA. 2 Acetyl-CoA <=> CoA + Acetoacetyl-CoA (R00238, EC 2.3.1.16, 2.3.1.9). Catalysed by acetyl-CoA C-acetyltransferase: HU734_004120, HU734_009630, HU734_012675, HU734_021415; acetyl-CoA acyltransferase: fadA.
  [Dihydrolipoyllysine-residue (2-methylpropanoyl)transferase] S-(2-methylpropanoyl)dihydrolipoyllysine => 2-Methylpropanoyl-CoA + Enzyme N6-(dihydrolipoyl)lysine. 2-Methylpropanoyl-CoA + Enzyme N6-(dihydrolipoyl)lysine <=> CoA + [Dihydrolipoyllysine-residue (2-methylpropanoyl)transferase] S-(2-methylpropanoyl)dihydrolipoyllysine (R02662, EC 2.3.1.168). Catalysed by 2-oxoisovalerate dehydrogenase E2 component (dihydrolipoyl transacylase): HU734_008340.
  2-Methylpropanoyl-CoA => 2-Methylprop-2-enoyl-CoA. 2-Methylpropanoyl-CoA + Acceptor <=> 2-Methylprop-2-enoyl-CoA + Reduced acceptor (R02661, EC 1.3.8.1, 1.3.8.7). Catalysed by butyryl-CoA dehydrogenase: HU734_009635; acyl-CoA dehydrogenase: HU734_004490, HU734_012900, HU734_013890, HU734_015275.
  2-Methylprop-2-enoyl-CoA => (S)-3-Hydroxyisobutyryl-CoA. 2-Methylprop-2-enoyl-CoA + H2O <=> (S)-3-Hydroxyisobutyryl-CoA (R04224, EC 4.2.1.17). Catalysed by enoyl-CoA hydratase: HU734_013980, HU734_009640; 3-hydroxyacyl-CoA dehydrogenase / enoyl-CoA hydratase / 3-hydroxybutyryl-CoA epimerase / enoyl-CoA isomerase: fadB.
  (S)-3-Hydroxyisobutyrate <=> (S)-Methylmalonate semialdehyde. (S)-3-Hydroxyisobutyrate + NAD+ <=> (S)-Methylmalonate semialdehyde + NADH + H+ (R05066, EC 1.1.1.31). Catalysed by 3-hydroxyisobutyrate dehydrogenase: mmsB (HU734_004275).
  3-Methylcrotonyl-CoA <=> 3-Hydroxyisovaleryl-CoA. 3-Hydroxyisovaleryl-CoA <=> 3-Methylcrotonyl-CoA + H2O (R04137, EC 4.2.1.17). Catalysed by enoyl-CoA hydratase: HU734_013980, HU734_009640; 3-hydroxyacyl-CoA dehydrogenase / enoyl-CoA hydratase / 3-hydroxybutyryl-CoA epimerase / enoyl-CoA isomerase: fadB.
  Acetoacetate <=> Acetoacetyl-CoA. Succinyl-CoA + Acetoacetate <=> Succinate + Acetoacetyl-CoA (R00410, EC 2.8.3.5). Catalysed by 3-oxoacid CoA-transferase subunit A: HU734_015910; 3-oxoacid CoA-transferase subunit B: HU734_015905.
  Acetoacetate => Acetoacetyl-CoA. ATP + Acetoacetate + CoA <=> AMP + Diphosphate + Acetoacetyl-CoA (R01357, EC 6.2.1.16). Catalysed by acetoacetyl-CoA synthetase: HU734_014125.
  L-Valine <=> 3-Methyl-2-oxobutanoic acid. L-Valine + 2-Oxoglutarate <=> 3-Methyl-2-oxobutanoic acid + L-Glutamate (R01214, EC 2.6.1.42). Catalysed by branched-chain amino acid aminotransferase: HU734_011600.
  L-Valine <=> 3-Methyl-2-oxobutanoic acid. L-Valine + H2O + NAD+ <=> 3-Methyl-2-oxobutanoic acid + Ammonia + NADH + H+ (R01434, EC 1.4.1.9). Catalysed by leucine dehydrogenase: HU734_021270.
  2-Methyl-3-oxopropanoate => Propanoyl-CoA. 2-Methyl-3-oxopropanoate + CoA + NAD+ <=> Propanoyl-CoA + CO2 + NADH + H+ (R00922, EC 1.2.1.27). Catalysed by malonate-semialdehyde dehydrogenase (acetylating) / methylmalonate-semialdehyde dehydrogenase: HU734_004205, HU734_004270, HU734_004370.
  L-Isoleucine <=> (S)-3-Methyl-2-oxopentanoic acid. L-Isoleucine + 2-Oxoglutarate <=> (S)-3-Methyl-2-oxopentanoic acid + L-Glutamate (R02199, EC 2.6.1.42). Catalysed by branched-chain amino acid aminotransferase: HU734_011600.
  L-3-Aminoisobutanoate <=> (S)-Methylmalonate semialdehyde. L-Alanine + (S)-Methylmalonate semialdehyde <=> Pyruvate + L-3-Aminoisobutanoate (R04187, EC 2.6.1.18). Catalysed by beta-alanine--pyruvate transaminase: HU734_004200.

## Modules complete in this genome
  Leucine degradation, leucine => acetoacetate + acetyl-CoA (M00036)
